A KEGG organism pathway
Organism: Glutamicibacter creatinolyticus (Prokaryotes > Bacteria > Actinomycetota > Glutamicibacter)
Derived from the reference map by orthology, which does not show that the pathway is active here.

Reactions:
L-Glutamate => gamma-L-Glutamyl-L-cysteine. ATP + L-Glutamate + L-Cysteine <=> ADP + Orthophosphate + gamma-L-Glutamyl-L-cysteine (R00894, EC 6.3.2.2). Catalysed by glutamate---cysteine ligase / carboxylate-amine ligase: GcLGCM259_2025, GcLGCM259_2702, GcLGCM259_2869.
5-Oxoproline => L-Glutamate. ATP + 5-Oxoproline + 2 H2O <=> ADP + Orthophosphate + L-Glutamate (R00251, EC 3.5.2.9). Catalysed by 5-oxoprolinase (ATP-hydrolysing) subunit A: pxpA (GcLGCM259_0532).
Glutathione => Cys-Gly + L-Glutamate. Glutathione + H2O <=> Cys-Gly + L-Glutamate (R00494, EC 3.4.19.13). Catalysed by gamma-glutamyltranspeptidase / glutathione hydrolase: GcLGCM259_0229.
Cys-Gly => Glycine + L-Cysteine. Cys-Gly + H2O <=> L-Cysteine + Glycine (R00899, EC 3.4.11.1, 3.4.11.2). Catalysed by leucyl aminopeptidase: pepA (GcLGCM259_1814); aminopeptidase N: GcLGCM259_1386, GcLGCM259_1634.
Glutathione + L-Amino acid => (5-L-Glutamyl)-L-amino acid + Cys-Gly. Glutathione + L-Amino acid <=> Cys-Gly + (5-L-Glutamyl)-L-amino acid (R01262, EC 2.3.2.2). Catalysed by gamma-glutamyltranspeptidase / glutathione hydrolase: GcLGCM259_0229.
R-S-Glutathione => R-S-Cysteinylglycine + L-Glutamate. R-S-Glutathione + H2O <=> R-S-Cysteinylglycine + L-Glutamate (R03916, EC 2.3.2.2). Catalysed by gamma-glutamyltranspeptidase / glutathione hydrolase: GcLGCM259_0229.
R-S-Cysteinylglycine => S-Substituted L-cysteine + Glycine. R-S-Cysteinylglycine + H2O <=> S-Substituted L-cysteine + Glycine (R04951, EC 3.4.11.1, 3.4.11.2). Catalysed by leucyl aminopeptidase: pepA; aminopeptidase N: GcLGCM259_1386, GcLGCM259_1634.
NADP+ => NADPH. Isocitrate + NADP+ <=> 2-Oxoglutarate + CO2 + NADPH + H+ (R00267, EC 1.1.1.42). Catalysed by isocitrate dehydrogenase: icd (GcLGCM259_0533).
NADP+ => NADPH. 6-Phospho-D-gluconate + NADP+ <=> D-Ribulose 5-phosphate + CO2 + NADPH + H+ (R01528, EC 1.1.1.44). Catalysed by 6-phosphogluconate dehydrogenase: GcLGCM259_1336.
NADP+ => NADPH. beta-D-Glucose 6-phosphate + NADP+ <=> D-Glucono-1,5-lactone 6-phosphate + NADPH + H+ (R02736, EC 1.1.1.363, 1.1.1.49). Catalysed by glucose-6-phosphate 1-dehydrogenase: zwf (GcLGCM259_1670), GcLGCM259_2639.

This pathway is Glutathione metabolism - Glutamicibacter creatinolyticus.
KEGG pathway gcr00480
Class: Metabolism > Metabolism of other amino acids
